Riboflavin biosynthesis in Sphingomonas gellani

Class: Cofactor biosynthesis. Proteins placed by automatic annotation (unreviewed entries).

Sub-pathway: 2-hydroxy-3-oxobutyl phosphate from D-ribulose 5-phosphate
Step 1 of 1: 3,4-dihydroxy-2-butanone-4-phosphate synthase (EC 4.1.99.12). Genes: ribB (SAMN05192583_3633, A0A1H8JLE3)
  D-ribulose 5-phosphate = (2S)-2-hydroxy-3-oxobutyl phosphate + formate + H(+) [RHEA:18457]

Sub-pathway: 5-amino-6-(D-ribitylamino)uracil from GTP
Step 1 of 4: GTP cyclohydrolase II (EC 3.5.4.25). Genes: ribA (SAMN05192583_3073, A0A1H8HJI8)
  GTP + 4 H2O = 2,5-diamino-6-hydroxy-4-(5-phosphoribosylamino)-pyrimidine + formate + 2 phosphate + 3 H(+) [RHEA:23704]
Step 2 of 4: diaminohydroxyphosphoribosylaminopyrimidine deaminase (EC 3.5.4.26); 5-amino-6-(5-phosphoribosylamino)uracil reductase (EC 1.1.1.193). Genes: SAMN05192583_3635 (A0A1H8JN35)
  2,5-diamino-6-hydroxy-4-(5-phosphoribosylamino)-pyrimidine + H2O + H(+) = 5-amino-6-(5-phospho-D-ribosylamino)uracil + NH4(+) [RHEA:21868]
  5-amino-6-(5-phospho-D-ribitylamino)uracil + NADP(+) = 5-amino-6-(5-phospho-D-ribosylamino)uracil + NADPH + H(+) [RHEA:17845]

Sub-pathway: riboflavin from 2-hydroxy-3-oxobutyl phosphate and 5-amino-6-(D-ribitylamino)uracil
Step 1 of 2: 6,7-dimethyl-8-ribityllumazine synthase (EC 2.5.1.78). Genes: ribH (SAMN05192583_3632, A0A1H8JLL1)
  (2S)-2-hydroxy-3-oxobutyl phosphate + 5-amino-6-(D-ribitylamino)uracil = 6,7-dimethyl-8-(1-D-ribityl)lumazine + phosphate + 2 H2O + H(+) [RHEA:26152]
